UMP biosynthesis via de novo pathway in Hallella mizrahii

Class: Pyrimidine metabolism. Proteins placed by automatic annotation (unreviewed entries).

Sub-pathway: (S)-dihydroorotate from bicarbonate
Step 1 of 3: carbamoyl-phosphate synthase (glutamine-hydrolyzing) (EC 6.3.5.5); glutaminase (EC 3.5.1.2). Genes: carA (FYJ73_10490, A0A7K0KGM2)
  hydrogencarbonate + L-glutamine + 2 ATP + H2O = carbamoyl phosphate + L-glutamate + 2 ADP + phosphate + 2 H(+) [RHEA:18633]
  L-glutamine + H2O = L-glutamate + NH4(+) [RHEA:15889]
Step 2 of 3: aspartate carbamoyltransferase (EC 2.1.3.2). Genes: pyrB (FYJ73_15100, A0A7K0KJ63)
  carbamoyl phosphate + L-aspartate = N-carbamoyl-L-aspartate + phosphate + H(+) [RHEA:20013]

Sub-pathway: UMP from orotate
Step 1 of 2: orotate phosphoribosyltransferase (EC 2.4.2.10). Genes: pyrE (FYJ73_02565, A0A7K0KDM9)
  orotidine 5'-phosphate + diphosphate = orotate + 5-phospho-alpha-D-ribose 1-diphosphate [RHEA:10380]
Step 2 of 2: orotidine-5'-phosphate decarboxylase (EC 4.1.1.23). Genes: pyrF (FYJ73_01340, A0A7K0KBN3)
  orotidine 5'-phosphate + H(+) = UMP + CO2 [RHEA:11596]

Not placed at a step:
Member. Genes: pyrD (FYJ73_01700, A0A7K0KC14)
  (S)-dihydroorotate + A = orotate + AH2 [RHEA:18073]
